# RNA biosynthesis > RNA polymerase III-dependent transcription > TFIIIb transcription factor complex > component BDP1

Organism: Triticum turgidum
Source: MapMan bin assignment (PLAZA 5.0)

Genes assigned to this bin (4):
TRITD1Av1G188040, TRITD1Bv1G176940, TRITD6Av1G198720, TRITD6Bv1G193300

Identifier: 15.4.3.2
Parent bin: RNA biosynthesis > RNA polymerase III-dependent transcription > TFIIIb transcription factor complex
